One carbon pool by folate - Candidatus Promineifilum breve
KEGG pathway pbf00670
Organism: Candidatus Promineifilum breve (Prokaryotes > Bacteria > Chloroflexota > Promineifilum)
Projected from a reference pathway through KEGG orthologs, so not all of it need apply to this organism.
Class: Metabolism > Metabolism of cofactors and vitamins

## C1-unit interconversion, eukaryotes (module M00141, complete in this genome)
(1) Tetrahydrofolate <=> 5,10-Methylenetetrahydrofolate. 5,10-Methylenetetrahydrofolate + Glycine + H2O <=> Tetrahydrofolate + L-Serine (R00945, EC 2.1.2.1). Catalysed by glycine hydroxymethyltransferase: glyA (CFX0092_A1476), glyA_gcvT (CFX0092_A2229).
(2) 5,10-Methylenetetrahydrofolate <=> 5,10-Methenyltetrahydrofolate. 5,10-Methylenetetrahydrofolate + NADP+ <=> 5,10-Methenyltetrahydrofolate + NADPH (R01220, EC 1.5.1.5). Catalysed by methylenetetrahydrofolate dehydrogenase (NADP+) / methenyltetrahydrofolate cyclohydrolase / formyltetrahydrofolate synthetase: fhs (CFX0092_A0468).
(3) 5,10-Methenyltetrahydrofolate <=> 10-Formyltetrahydrofolate. 5,10-Methenyltetrahydrofolate + H2O <=> 10-Formyltetrahydrofolate + H+ (R01655, EC 3.5.4.9). Catalysed by methylenetetrahydrofolate dehydrogenase (NADP+) / methenyltetrahydrofolate cyclohydrolase / formyltetrahydrofolate synthetase: fhs.
(4) 10-Formyltetrahydrofolate <=> Tetrahydrofolate. Tetrahydrofolate + Formate + ATP <=> ADP + Orthophosphate + 10-Formyltetrahydrofolate (R00943, EC 6.3.4.3). Catalysed by methylenetetrahydrofolate dehydrogenase (NADP+) / methenyltetrahydrofolate cyclohydrolase / formyltetrahydrofolate synthetase: fhs.

## Further reactions
- 5-Methyltetrahydrofolate <=> Tetrahydrofolate. 5-Methyltetrahydrofolate + L-Homocysteine <=> Tetrahydrofolate + L-Methionine (R00946, EC 2.1.1.13). Catalysed by 5-methyltetrahydrofolate--homocysteine methyltransferase: CFX0092_A0472, metH (CFX0092_A2616); methionine synthase / methylenetetrahydrofolate reductase (NADH): CFX0092_A0168.
- Tetrahydrofolate <=> 5,10-Methylenetetrahydrofolate. [Protein]-S8-aminomethyldihydrolipoyllysine + Tetrahydrofolate <=> Dihydrolipoylprotein + 5,10-Methylenetetrahydrofolate + Ammonia (R04125, EC 2.1.2.10). Catalysed by glycine cleavage system T protein (aminomethyltransferase): CFX0092_A3310.
- 5,10-Methylenetetrahydrofolate <=> Dihydrofolate. dUMP + 5,10-Methylenetetrahydrofolate <=> Dihydrofolate + dTMP (R02101, EC 2.1.1.45). Catalysed by thymidylate synthase: thyA (CFX0092_A3584).
- Dihydrofolate <=> Tetrahydrofolate. Tetrahydrofolate + NAD+ <=> Dihydrofolate + NADH + H+ (R00936, EC 1.5.1.3). Catalysed by dihydrofolate reductase: dhfrIII (CFX0092_A3585).
- Dihydrofolate <=> Tetrahydrofolate. Tetrahydrofolate + NADP+ <=> Dihydrofolate + NADPH + H+ (R00939, EC 1.5.1.3). Catalysed by dihydrofolate reductase: dhfrIII.
- 5,10-Methylenetetrahydrofolate => 5-Methyltetrahydrofolate. 5-Methyltetrahydrofolate + NAD+ <=> 5,10-Methylenetetrahydrofolate + NADH + H+ (R07168, EC 1.5.1.54). Catalysed by methionine synthase / methylenetetrahydrofolate reductase (NADH): CFX0092_A0168.
- 5,10-Methenyltetrahydrofolate => Folinic acid. Folinic acid <=> 5,10-Methenyltetrahydrofolate + H2O (R02300, EC 2.1.2.10). Catalysed by glycine cleavage system T protein (aminomethyltransferase): CFX0092_A3310.
- 5,10-Methenyltetrahydrofolate <=> 5-Formiminotetrahydrofolate. 5-Formiminotetrahydrofolate + H+ <=> 5,10-Methenyltetrahydrofolate + Ammonia (R02302, EC 4.3.1.4). Catalysed by glutamate formiminotransferase / formiminotetrahydrofolate cyclodeaminase: CFX0092_A0599.
- 5-Formiminotetrahydrofolate <=> Tetrahydrofolate. 5-Formiminotetrahydrofolate + L-Glutamate <=> Tetrahydrofolate + N-Formimino-L-glutamate (R02287, EC 2.1.2.5). Catalysed by glutamate formiminotransferase / formiminotetrahydrofolate cyclodeaminase: CFX0092_A0599.
- Folinic acid => Tetrahydrofolate. Folinic acid + L-Glutamate <=> Tetrahydrofolate + N-Formyl-L-glutamate (R03189, EC 2.1.2.5). Catalysed by glutamate formiminotransferase / formiminotetrahydrofolate cyclodeaminase: CFX0092_A0599.
- 10-Formyltetrahydrofolate => Tetrahydrofolate. L-Methionyl-tRNA + 10-Formyltetrahydrofolate <=> Tetrahydrofolate + N-Formylmethionyl-tRNA (R03940, EC 2.1.2.9). Catalysed by methionyl-tRNA formyltransferase: CFX0092_A0874, fmt (CFX0092_A3144).
- 10-Formyltetrahydrofolate <=> Tetrahydrofolate. 10-Formyltetrahydrofolate + 1-(5'-Phosphoribosyl)-5-amino-4-imidazolecarboxamide <=> Tetrahydrofolate + 1-(5'-Phosphoribosyl)-5-formamido-4-imidazolecarboxamide (R04560, EC 2.1.2.3). Catalysed by phosphoribosylaminoimidazolecarboxamide formyltransferase / IMP cyclohydrolase: purH (CFX0092_B0578).
- Folate => Tetrahydrofolate. Tetrahydrofolate + 2 NAD+ <=> Folate + 2 NADH + 2 H+ (R00937, EC 1.5.1.3). Catalysed by dihydrofolate reductase: dhfrIII.
- Folate => Tetrahydrofolate. Tetrahydrofolate + 2 NADP+ <=> Folate + 2 NADPH + 2 H+ (R00940, EC 1.5.1.3). Catalysed by dihydrofolate reductase: dhfrIII.
- Folate <=> Dihydrofolate. Dihydrofolate + NAD+ <=> Folate + NADH + H+ (R02235, EC 1.5.1.3). Catalysed by dihydrofolate reductase: dhfrIII.
- Folate <=> Dihydrofolate. Dihydrofolate + NADP+ <=> Folate + NADPH + H+ (R02236, EC 1.5.1.3). Catalysed by dihydrofolate reductase: dhfrIII.

## Modules complete in this genome
- Methionine degradation (M00035)
- C1-unit interconversion, eukaryotes (M00141)
- Glycine cleavage system (M00621)
